Organism: Cucumis sativus L.
Source: MapMan bin assignment (PLAZA 5.0)

Genes assigned to this bin (2):
- CsaV3_4G024700
- CsaV3_6G007620

MapMan bin: Protein biosynthesis > mRNA quality control > NMD Nonsense-Mediated Decay > eRF1-eRF3 aberrant mRNA detection complex > component eRF1
Identifier: 17.3.2.1.1
Parent bin: Protein biosynthesis > mRNA quality control > NMD Nonsense-Mediated Decay > eRF1-eRF3 aberrant mRNA detection complex
